MapMan bin: Secondary metabolism > terpenoids > carotenoid biosynthesis > xanthophylls > carotenoid hydroxylase activities
Species: Oryza sativa ssp. japonica
Database: MapMan bin assignment (PLAZA 5.0)
Identifier: 9.1.6.2.1
Parent bin: Secondary metabolism > terpenoids > carotenoid biosynthesis > xanthophylls
Child terms with annotated genes: Secondary metabolism > terpenoids > carotenoid biosynthesis > xanthophylls > carotenoid hydroxylase activities > carotenoid beta-ring hydroxylase (BCH) (3); Secondary metabolism > terpenoids > carotenoid biosynthesis > xanthophylls > carotenoid hydroxylase activities > carotenoid beta-ring hydroxylase (LUT5) (1); Secondary metabolism > terpenoids > carotenoid biosynthesis > xanthophylls > carotenoid hydroxylase activities > carotenoid epsilon-ring hydroxylase (LUT1) (1)

Secondary metabolism > terpenoids > carotenoid biosynthesis > xanthophylls > carotenoid hydroxylase activities > carotenoid beta-ring hydroxylase (BCH) (3):
LOC4331460, LOC4336753, LOC4349224

Secondary metabolism > terpenoids > carotenoid biosynthesis > xanthophylls > carotenoid hydroxylase activities > carotenoid beta-ring hydroxylase (LUT5) (1):
- LOC4331152 (protein LUTEIN DEFICIENT 5, chloroplastic)

Secondary metabolism > terpenoids > carotenoid biosynthesis > xanthophylls > carotenoid hydroxylase activities > carotenoid epsilon-ring hydroxylase (LUT1) (1):
LOC4349290
